Organism: Homo sapiens

Predicted complexes listed under this subunit:
- NOL9, [this subunit] [hu.MAP3]
- NOL9, [this subunit], LAS1L [hu.MAP3]
- TOP2B, NOL9, [this subunit], LAS1L [hu.MAP3]

Subunit: SENP3